A KEGG organism pathway
Organism: Tunicatimonas pelagia (Prokaryotes > Bacteria > Bacteroidota > Tunicatimonas)
Derived from the reference map by orthology, which does not show that the pathway is active here.

Reactions:
L-Tyrosine <=> 3-(4-Hydroxyphenyl)pyruvate. L-Tyrosine + 2-Oxoglutarate <=> 3-(4-Hydroxyphenyl)pyruvate + L-Glutamate (R00734, EC 2.6.1.1, 2.6.1.9). Catalysed by aspartate aminotransferase: P0M28_09980; histidinol-phosphate aminotransferase: P0M28_15515, P0M28_28080, hisC (P0M28_29285).
Prephenate => 3-(4-Hydroxyphenyl)pyruvate. Prephenate + NAD+ <=> 3-(4-Hydroxyphenyl)pyruvate + CO2 + NADH + H+ (R01728, EC 1.3.1.12). Catalysed by prephenate dehydrogenase: P0M28_02275.

The pathway described above: Novobiocin biosynthesis - Tunicatimonas pelagia
KEGG pathway tpel00401
Class: Metabolism > Biosynthesis of other secondary metabolites
